Organism: Oryza meridionalis
Source: PlantRegMap
Method: promoter scan with the factor's binding motif, no further support

Genes with the motif in their promoter (1286):
OMERI08G17550, OMERI07G01380, OMERI07G07550, OMERI03G23700, OMERI04G06550, NCRNA_1337, OMERI05G05320, OMERI02G27540, OMERI09G14180, OMERI02G01850, OMERI06G08440, OMERI02G21460, OMERI02G17710, OMERI02G03760, OMERI06G20210, OMERI04G22440, OMERI02G35630, NCRNA_928, OMERI12G13210, OMERI08G02020, OMERI06G16180, OMERI03G15710, OMERI04G18300, OMERI11G12460, OMERI03G37000,
OMERI11G11400, OMERI06G02580, OMERI03G29270, OMERI06G27150, OMERI01G00560, OMERI07G02120, OMERI03G19800, OMERI04G06670, OMERI03G13790, OMERI01G36590, OMERI08G15870, OMERI03G16470, OMERI06G16310, OMERI06G15580, OMERI02G17660, OMERI09G02480, OMERI04G02340, OMERI07G09300, OMERI07G08240, OMERI11G10060, OMERI11G10460, OMERI06G22010, OMERI08G01550, OMERI07G19160, OMERI04G17830,
NCRNA_1898, OMERI06G18680, OMERI02G36140, OMERI09G07460, OMERI11G14730, OMERI03G19860, OMERI01G03260, OMERI03G25740, OMERI03G27140, OMERI03G22090, OMERI04G13410, OMERI02G06650, OMERI01G13700, NCRNA_2047, OMERI05G04260, OMERI01G24520, OMERI01G24450, PFP-ALPHA, OMERI07G16580, OMERI07G05530, OMERI03G38020, OMERI06G14980, OMERI03G09630, OMERI10G14810, OMERI11G16650,
OMERI02G27560, OMERI08G11450, OMERI03G25240, OMERI02G02150, OMERI06G15830, OMERI06G02270, OMERI03G30480, OMERI03G35040, NCRNA_7112, OMERI02G23280, OMERI11G03650, OMERI07G23250, OMERI04G19700, OMERI03G35320, OMERI05G10440, OMERI06G03680, OMERI11G16570, OMERI03G02470, OMERI05G22060, OMERI10G01430, OMERI07G10630, OMERI11G17380, OMERI09G11090, OMERI12G11960, OMERI03G36800,
OMERI02G14650, OMERI12G10990, OMERI04G18720, NCRNA_347, OMERI06G14260, OMERI10G02960, OMERI01G38260, OMERI06G06810, OMERI01G26650, OMERI12G10160, OMERI06G16840, OMERI07G10660, OMERI02G00640, OMERI08G14160, OMERI09G04130, OMERI01G24060, OMERI08G18150, OMERI07G02770, OMERI02G27630, OMERI02G12900, OMERI03G22310, OMERI11G09790, OMERI09G01330, OMERI07G22990, OMERI06G18690,
OMERI09G08820, OMERI07G16930, OMERI05G21440, OMERI03G36410, OMERI07G14490, OMERI04G10820, OMERI02G24450, OMERI11G01240, OMERI02G18560, OMERI04G02030, OMERI03G00380, OMERI12G10330, OMERI04G17660, OMERI05G15090, OMERI12G11580, OMERI03G30080, OMERI01G37360, OMERI07G16440, OMERI09G09920, OMERI02G02850, OMERI06G06030, OMERI04G23950, OMERI11G06950, OMERI08G13300, OMERI08G13520,
OMERI01G41020, OMERI12G13900, OMERI01G37660, OMERI07G06050, OMERI06G27890, OMERI02G23370, OMERI07G14560, OMERI12G12180, OMERI08G01890, OMERI08G12580, OMERI02G00100, OMERI04G16820, OMERI01G00190, OMERI02G28330, OMERI11G15810, OMERI03G25720, OMERI10G09530, OMERI01G03250, OMERI07G02960, OMERI04G18480, OMERI03G18660, OMERI04G16900, OMERI10G00950, OMERI03G36160, OMERI02G01210,
OMERI05G09040, OMERI06G03950, OMERI05G10350, OMERI08G07020, OMERI02G25790, OMERI02G30640, OMERI04G20990, OMERI04G11690, OMERI06G13540, OMERI07G13540, NCRNA_721, OMERI01G29660, OMERI10G06360, OMERI03G29240, OMERI01G26640, OMERI07G06850, OMERI07G04110, TRNA_555, OMERI05G22900, OMERI09G09740, OMERI12G12040, OMERI09G06800, OMERI04G13820, OMERI01G41060, OMERI07G00410,
OMERI07G20570, NCRNA_547, OMERI02G25440, OMERI11G02650, OMERI03G04740, OMERI05G04020, OMERI02G17420, OMERI10G05800, OMERI02G10960, OMERI07G18870, OMERI11G08950, OMERI03G30580, OMERI02G23360, OMERI11G04670, TRNA_392, NCRNA_1919, OMERI10G06440, OMERI06G18880, OMERI05G20730, OMERI05G17200, OMERI11G12450, OMERI11G14830, OMERI07G02420, OMERI06G20800, OMERI05G02330,
OMERI12G12480, OMERI01G01420, OMERI01G36090, OMERI12G01920, OMERI06G22370, OMERI08G04770, OMERI10G00940, OMERI01G20260, OMERI08G05540, OMERI11G14770, OMERI02G29710, OMERI02G18880, OMERI07G17530, OMERI03G35780, OMERI06G01370, NCRNA_6960, OMERI02G33540, OMERI12G01760, OMERI08G11590, NCRNA_255, OMERI11G07930, OMERI03G36230, OMERI03G33940, OMERI12G02790, OMERI04G07660,
OMERI05G11170, OMERI05G23210, OMERI09G09930, OMERI01G02060, OMERI02G28900, OMERI02G29600, OMERI01G42390, OMERI05G19870, OMERI07G18980, OMERI10G05930, OMERI09G01830, OMERI01G16740, OMERI09G14100, OMERI05G16500, OMERI12G00010, OMERI03G31720, OMERI11G07170, OMERI11G06140, OMERI05G03900, OMERI03G38010, OMERI04G22970, OMERI10G06830, OMERI04G06520, OMERI06G01460, OMERI07G16420,
OMERI07G03670, OMERI02G31800, OMERI02G34420, OMERI10G07640, OMERI08G11400, OMERI01G00370, OMERI07G18560, OMERI06G04190, OMERI04G14410, OMERI03G13010, OMERI03G07260, OMERI11G12220, OMERI04G24550, OMERI02G24710, OMERI09G01440, OMERI09G03090, OMERI08G09590, OMERI09G04570, OMERI08G00070, NCRNA_458, OMERI03G35800, OMERI12G04540, OMERI03G23230, OMERI01G03510, OMERI07G14670,
OMERI08G04120, OMERI07G16500, OMERI02G18610, OMERI06G20730, OMERI01G31680, OMERI06G05880, OMERI08G02370, OMERI01G18150, OMERI11G11210, OMERI07G19490, OMERI04G14020, OMERI02G06750, OMERI03G36870, OMERI11G02360, OMERI08G06700, OMERI12G02840, OMERI10G11890, OMERI04G08490, OMERI10G09850, OMERI03G08660, OMERI04G05720, OMERI02G25200, OMERI05G14790, OMERI11G15790, OMERI03G33290,
OMERI07G19610, OMERI11G16010, OMERI06G25900, OMERI06G08110, OMERI02G14460, OMERI12G10680, OMERI06G11320, OMERI04G22100, OMERI02G27000, OMERI04G20850, OMERI07G15340, OMERI01G00380, OMERI05G13770, OMERI02G28310, OMERI04G15580, OMERI01G08860, OMERI02G16180, OMERI03G17140, OMERI11G10590, OMERI04G10630, OMERI07G04510, OMERI06G04710, OMERI11G16330, NCRNA_1336, OMERI07G15540,
OMERI07G14640, OMERI01G12770, OMERI03G19940, OMERI08G00430, OMERI05G05180, OMERI04G12920, OMERI01G11020, OMERI08G12670, OMERI02G34410, OMERI01G04750, OMERI01G20630, OMERI06G05040, OMERI06G24040, OMERI02G01890, OMERI07G05300, OMERI09G09080, OMERI03G10240, OMERI08G06870, OMERI04G22570, OMERI04G25580, OMERI08G15560, OMERI06G02590, OMERI06G26610, OMERI07G06630, OMERI10G03260,
OMERI09G01810, NCRNA_606, OMERI04G23850, OMERI03G25850, NCRNA_6727, OMERI03G13110, OMERI06G10930, OMERI07G17630, OMERI07G00590, OMERI05G17230, OMERI04G19110, OMERI11G12880, OMERI12G06700, OMERI11G04540, OMERI01G25020, OMERI08G00210, OMERI02G34810, OMERI01G37110, OMERI04G18200, NCRNA_2068, OMERI05G10770, OMERI06G00520, OMERI07G10710, OMERI08G15650, OMERI06G09440,
OMERI04G19750, OMERI01G23170, OMERI02G35450, OMERI02G27640, OMERI07G19110, OMERI06G23680, OMERI05G22960, NCRNA_897, OMERI10G05900, OMERI02G16210, OMERI05G05540, OMERI03G10220, OMERI04G10360, OMERI01G41800, OMERI08G11300, OMERI05G07790, OMERI04G03580, OMERI04G08680, OMERI05G05860, OMERI12G11010, OMERI05G10890, OMERI01G02990, OMERI12G10860, OMERI07G13410, OMERI04G20170,
OMERI10G07650, NCRNA_6761, OMERI01G34430, OMERI01G09180, OMERI03G18730, OMERI01G02980, OMERI12G12560, OMERI11G00840, OMERI06G05940, OMERI07G16210, OMERI04G01250, OMERI06G11620, OMERI01G42420, OMERI11G12520, OMERI12G11240, OMERI10G06180, NCRNA_1674, OMERI10G09830, OMERI03G12000, OMERI03G29490, OMERI09G13800, OMERI06G05050, OMERI09G04190, OMERI05G10790, OMERI02G30030,
OMERI01G31820, OMERI01G20170, OMERI03G25050, OMERI02G26440, OMERI05G00820, OMERI03G09600, OMERI01G41300, OMERI11G17390, OMERI07G17980, OMERI04G21320, OMERI01G30110, NCRNA_986, OMERI04G18750, OMERI04G23650, NCRNA_489, OMERI01G12460, OMERI02G33710, OMERI08G03740, OMERI11G03020, OMERI02G28780, OMERI06G01250, OMERI01G17430, OMERI09G10250, OMERI03G25540, OMERI07G23190,
OMERI06G16870, OMERI02G18930, OMERI09G12050, OMERI04G10710, OMERI01G05140, OMERI05G01900, OMERI01G19340, OMERI08G06940, OMERI10G13510, OMERI01G10670, OMERI10G09610, OMERI04G03710, OMERI03G33560, OMERI05G21870, OMERI01G25960, OMERI06G15490, OMERI06G10570, OMERI12G10150, OMERI02G14890, OMERI03G14430, OMERI11G18260, OMERI04G02350, OMERI07G18060, OMERI11G11270, OMERI04G00160,
OMERI10G02990, OMERI03G30590, OMERI04G07800, OMERI06G19850, OMERI06G22990, NCRNA_2013, OMERI07G16220, OMERI04G17620, OMERI12G02170, OMERI07G10110, OMERI06G12290, OMERI04G16140, OMERI01G18070, OMERI03G26190, OMERI05G21060, OMERI06G04600, OMERI10G08180, OMERI08G12450, OMERI08G01530, NCRNA_1424, OMERI07G04100, OMERI04G14330, OMERI07G15310, OMERI06G04260, OMERI01G07100,
NCRNA_2067, OMERI02G02180, OMERI06G11310, OMERI12G00400, OMERI02G07560, OMERI05G15230, NCRNA_6945, OMERI03G19310, OMERI03G35250, OMERI03G04760, OMERI01G06920, OMERI05G17410, OMERI06G09620, OMERI11G06400, NCRNA_609, OMERI05G18640, OMERI05G21050, OMERI04G18220, OMERI06G28030, OMERI01G41390, OMERI11G06830, OMERI06G21580, OMERI06G00220, OMERI10G08040, OMERI01G20000,
OMERI07G02440, OMERI05G17000, OMERI03G04330, OMERI01G25160, OMERI03G31750, OMERI06G03140, OMERI06G25250, OMERI07G14630, OMERI01G25130, OMERI07G12130, NCRNA_1313, OMERI03G04710, OMERI06G14480, OMERI08G12860, OMERI12G11020, OMERI01G18790, OMERI11G00430, OMERI03G13970, OMERI03G18140, OMERI02G17410, OMERI09G08210, OMERI06G01810, OMERI04G00610, OMERI02G03450, OMERI03G31890,
OMERI01G09190, OMERI09G13520, OMERI12G09100, OMERI08G03580, OMERI11G01970, NCRNA_1228, OMERI03G31560, OMERI01G31830, OMERI06G12310, OMERI09G07380, OMERI03G36820, OMERI07G16040, OMERI08G03930, OMERI12G04550, OMERI08G00240, OMERI07G04010, OMERI03G36030, OMERI05G04450, OMERI02G08320, OMERI04G11730, OMERI07G09180, OMERI01G29650, OMERI09G06230, OMERI08G11650, OMERI03G10410,
OMERI08G14950, OMERI02G11080, OMERI03G15930, OMERI06G25180, OMERI03G35310, OMERI01G29690, OMERI10G09220, OMERI04G24090, OMERI03G15390, OMERI08G12490, OMERI03G04820, OMERI01G10150, OMERI03G21960, OMERI11G01250, OMERI04G13700, OMERI10G12450, OMERI09G10200, OMERI01G18040, OMERI02G34850, OMERI06G21870, OMERI01G18600, OMERI01G09930, OMERI11G14680, OMERI07G02490, OMERI06G13610,
OMERI04G06010, OMERI06G06720, OMERI07G03980, OMERI03G38030, OMERI05G01280, OMERI06G11920, OMERI05G03480, OMERI12G07770, OMERI01G31380, OMERI07G04660, OMERI11G10500, OMERI02G24620, OMERI02G08220, OMERI10G09550, OMERI05G10260, OMERI10G00050, NCRNA_1386, OMERI01G18400, OMERI01G03760, OMERI08G02630, OMERI03G24500, OMERI11G15760, OMERI07G02730, OMERI02G04490, OMERI02G27310,
OMERI06G23190, OMERI09G10840, OMERI07G09900, OMERI05G14860, OMERI11G15700, OMERI01G24540, OMERI02G08520, OMERI05G03360, OMERI09G01430, OMERI08G17620, OMERI02G02670, OMERI08G06920, OMERI01G09820, OMERI03G11800, OMERI06G12900, OMERI01G12900, OMERI12G11840, OMERI10G08910, OMERI12G06000, OMERI03G25400, OMERI06G20110, OMERI04G13590, OMERI07G10180, OMERI11G17370, OMERI03G35570,
OMERI04G11740, OMERI04G18790, OMERI01G37540, OMERI05G18190, OMERI09G08360, OMERI03G16940, OMERI01G03240, OMERI07G06860, OMERI04G15530, OMERI08G18140, OMERI04G00490, NCRNA_992, OMERI03G15890, OMERI06G20220, OMERI02G17640, OMERI07G08160, OMERI01G10040, OMERI12G01810, NCRNA_1895, OMERI10G11850, OMERI02G18940, OMERI01G03040, OMERI12G10920, OMERI11G16070, OMERI03G30690,
OMERI06G16280, OMERI06G00980, OMERI05G16660, OMERI09G00640, OMERI01G39410, OMERI03G05140, OMERI01G08320, OMERI05G09380, OMERI04G25550, OMERI06G07310, OMERI09G07760, OMERI08G12550, OMERI05G04340, OMERI02G12960, OMERI03G18900, OMERI06G20950, NCRNA_1392, OMERI07G07560, OMERI02G26310, OMERI03G13080, OMERI11G13000, OMERI08G00300, OMERI04G07860, OMERI06G11510, OMERI05G20620,
OMERI05G22040, OMERI06G21040, OMERI02G32180, OMERI05G08230, OMERI05G00890, OMERI07G01430, OMERI01G14910, OMERI05G02340, OMERI04G23760, OMERI08G00420, OMERI01G17260, OMERI04G25170, OMERI03G20080, OMERI05G02310, OMERI01G27540, OMERI11G02400, OMERI04G19590, OMERI11G13850, OMERI07G04220, NCRNA_6723, OMERI03G21980, OMERI08G11390, OMERI03G11060, OMERI03G17430, OMERI04G07250,
OMERI02G27110, OMERI05G06340, OMERI02G30530, OMERI05G12560, OMERI02G33000, OMERI03G03170, OMERI07G13900, OMERI10G02270, OMERI08G02420, OMERI02G34490, OMERI09G14860, NCRNA_1167, OMERI03G14120, OMERI01G36280, OMERI11G06710, NCRNA_2060, OMERI06G21230, OMERI01G28920, OMERI12G03260, OMERI09G07270, OMERI07G17110, OMERI04G11140, OMERI12G02500, OMERI06G21470, OMERI05G11310,
OMERI05G10250, OMERI09G02810, OMERI02G24950, OMERI05G06120, OMERI11G03370, OMERI06G04980, OMERI03G22350, OMERI03G34210, OMERI01G23440, OMERI05G22240, OMERI06G07260, OMERI09G08060, OMERI06G20370, OMERI02G36000, OMERI02G31110, OMERI07G18880, OMERI01G28220, NCRNA_747, OMERI01G02860, OMERI04G04720, OMERI02G34890, OMERI08G02070, NCRNA_1913, OMERI03G10000, OMERI12G10850,
OMERI03G25510, OMERI02G06830, OMERI06G18600, OMERI08G01870, OMERI07G10120, OMERI05G13890, OMERI05G12090, OMERI01G40100, NCRNA_1887, OMERI03G15290, OMERI01G20420, OMERI08G02360, OMERI04G02120, OMERI03G16440, OMERI01G03270, OMERI09G01220, OMERI03G09800, OMERI04G01220, OMERI09G04280, OMERI02G31430, OMERI12G08680, OMERI04G00100, OMERI12G00730, OMERI05G23080, OMERI03G24110,
NCRNA_1400, OMERI07G20400, OMERI03G14510, OMERI10G09820, OMERI11G12760, OMERI01G38420, OMERI11G12630, OMERI04G02650, OMERI11G14240, OMERI05G15450, OMERI08G13640, OMERI04G05010, OMERI02G33660, OMERI08G10980, OMERI05G16400, OMERI06G00640, OMERI02G30690, OMERI01G08300, OMERI03G31070, OMERI01G04670, OMERI03G03440, OMERI06G00150, OMERI01G14080, OMERI07G19790, OMERI05G17330,
OMERI01G10020, OMERI09G13160, OMERI01G06460, OMERI07G08590, OMERI02G06800, OMERI10G07790, OMERI08G11850, OMERI09G10390, OMERI06G14490, OMERI11G14930, OMERI07G10220, OMERI02G29110, OMERI03G11130, NCRNA_1885, OMERI02G20120, NCRNA_1942, OMERI10G04470, OMERI01G01410, OMERI02G28610, OMERI01G30260, OMERI01G26990, OMERI07G17860, OMERI09G12740, OMERI02G28790, OMERI03G19380,
OMERI11G14550, OMERI01G39160, OMERI07G10900, OMERI03G20420, OMERI01G11400, OMERI07G01500, OMERI03G01530, OMERI07G16670, OMERI10G07480, OMERI01G18390, OMERI10G11530, OMERI10G05370, OMERI02G23230, OMERI08G04390, OMERI04G09380, OMERI04G06020, OMERI05G09050, OMERI05G20340, OMERI02G20740, OMERI09G04830, OMERI02G21440, OMERI09G09710, OMERI09G14310, OMERI05G06360, OMERI02G30920,
OMERI12G01690, OMERI02G08470, NCRNA_988, OMERI06G12750, OMERI03G29850, OMERI02G00970, OMERI07G12140, OMERI03G15470, OMERI07G01830, OMERI10G14630, OMERI02G34260, OMERI05G12770, OMERI01G00940, OMERI07G20150, OMERI03G27890, OMERI05G13500, OMERI11G01880, OMERI07G06800, OMERI06G04580, NCRNA_6737, OMERI05G08890, OMERI01G31860, OMERI03G01620, OMERI06G01900, OMERI07G02870,
OMERI03G30810, OMERI01G37350, OMERI08G06090, OMERI06G07840, OMERI03G29170, OMERI01G21980, OMERI08G08170, OMERI02G09520, OMERI04G18080, OMERI05G21530, OMERI06G09490, OMERI01G00360, OMERI08G09740, OMERI08G02180, OMERI10G07450, OMERI07G18270, OMERI07G15530, OMERI04G19530, OMERI06G01910, OMERI01G28800, OMERI10G06760, MED4, OMERI03G17520, OMERI04G04420, OMERI06G12230,
NCRNA_1425, OMERI02G22670, OMERI06G10780, OMERI03G21710, OMERI01G34170, OMERI12G14330, OMERI11G11660, OMERI07G20720, OMERI10G01150, OMERI06G04330, OMERI08G08710, OMERI02G16260, OMERI05G13920, OMERI08G09430, OMERI03G30560, OMERI02G04680, OMERI03G00950, OMERI01G26040, OMERI03G08500, OMERI01G16840, OMERI09G02220, OMERI11G02930, OMERI03G29230, OMERI11G04770, OMERI05G20860,
OMERI07G03030, OMERI08G07100, OMERI08G15320, OMERI08G09930, NCRNA_1151, OMERI03G01820, OMERI06G27490, NCRNA_7113, OMERI12G09910, OMERI02G16480, OMERI12G00860, OMERI03G24750, OMERI09G11270, OMERI05G06780, OMERI11G11490, OMERI06G10310, OMERI06G01800, OMERI05G17590, OMERI07G23280, OMERI12G11650, OMERI05G13710, OMERI06G01940, OMERI11G06620, TRNA_353, OMERI01G12710,
OMERI01G12720, OMERI08G17270, OMERI02G01490, OMERI05G21930, OMERI02G10850, OMERI04G22630, OMERI07G06340, OMERI03G03430, OMERI03G04640, OMERI03G12860, NCRNA_1881, OMERI09G08660, OMERI06G25450, OMERI04G23170, OMERI09G07580, OMERI02G18620, OMERI06G25580, OMERI06G05250, OMERI07G10960, NCRNA_1888, OMERI09G07510, OMERI02G14950, OMERI01G27920, OMERI05G20880, OMERI12G02780,
OMERI01G07770, OMERI11G11000, OMERI01G03310, OMERI07G12920, OMERI11G18000, NCRNA_1326, OMERI01G09330, OMERI04G19220, OMERI03G23240, OMERI11G04750, OMERI02G06550, OMERI06G21350, OMERI03G13950, OMERI06G25910, OMERI07G00570, OMERI05G13400, OMERI12G05900, OMERI06G15840, OMERI06G02640, NCRNA_1891, OMERI05G17860, OMERI05G12330, OMERI10G06000, OMERI01G04950, OMERI08G17960,
OMERI05G00590, OMERI07G07590, OMERI01G15470, OMERI02G27330, OMERI12G09190, OMERI06G18960, OMERI06G12780, OMERI11G14490, OMERI06G07780, OMERI08G02030, OMERI03G14150, OMERI06G17910, OMERI07G13610, OMERI05G12290, OMERI05G19560, OMERI02G33480, OMERI03G15320, OMERI01G28540, OMERI04G09590, OMERI08G18740, OMERI12G10910, NCRNA_592, OMERI09G09440, OMERI08G00140, OMERI08G09070,
OMERI03G22810, OMERI06G01950, OMERI09G11120, OMERI09G10190, OMERI09G02710, OMERI10G00320, OMERI06G21570, OMERI06G21660, OMERI02G32520, OMERI03G13510, OMERI12G05300, OMERI03G09640, OMERI03G19130, OMERI01G34040, OMERI02G30880, OMERI06G09450, OMERI10G07960, OMERI04G08520, OMERI03G22930, OMERI09G11100, OMERI10G09290, OMERI01G04770, OMERI03G32810, OMERI06G04320, OMERI10G03220,
OMERI04G22800, OMERI01G10800, OMERI01G18720, OMERI09G13090, OMERI06G19190, OMERI11G01810, OMERI04G22230, OMERI02G21560, OMERI12G13960, OMERI09G11650, OMERI09G00990, OMERI02G12950, OMERI05G15820, OMERI11G00220, OMERI03G06150, OMERI03G09470, OMERI07G16850, OMERI06G16250, OMERI02G08770, OMERI02G29380, OMERI02G24830, OMERI03G13480, OMERI02G25580, OMERI09G01160, OMERI03G28460,
OMERI07G06940, OMERI10G07860, OMERI12G06220, OMERI04G17690, OMERI03G12610, OMERI01G18620, OMERI03G29960, OMERI01G30020, OMERI09G04600, OMERI02G07570, OMERI06G10500, OMERI10G06230, OMERI07G06690, OMERI05G19190, OMERI05G11690, OMERI11G18880, OMERI05G19920, OMERI05G16780, OMERI04G05380, OMERI01G04240, OMERI05G14600, OMERI01G32950, OMERI08G14310, OMERI03G10300, OMERI05G21000,
OMERI03G18740, OMERI12G06990, OMERI08G02850, OMERI07G19100, OMERI06G06690, OMERI01G22930, OMERI03G29030, OMERI07G15410, OMERI05G02550, OMERI02G04770, OMERI08G15680, OMERI10G05420, OMERI07G04680, OMERI02G10020, OMERI07G20110, OMERI06G03060, OMERI05G19060, OMERI03G33270, OMERI12G08700, OMERI11G09610, OMERI04G12360, OMERI03G13980, OMERI04G03490, OMERI02G29370, OMERI02G16270,
OMERI10G12330, OMERI08G04070, OMERI01G41380, OMERI01G08470, OMERI01G36400, OMERI08G15730, OMERI09G10340, OMERI07G06370, OMERI07G15910, OMERI01G02180, NCRNA_1352, OMERI11G06430, OMERI03G36530, OMERI02G24080, OMERI04G13880, OMERI02G26400, OMERI06G17750, NCRNA_7159, OMERI08G00290, OMERI05G00810, OMERI01G24400, NCRNA_500, OMERI06G05640, OMERI02G10280, OMERI03G06740,
OMERI02G09160, OMERI03G25130, OMERI07G14510, OMERI04G09500, NCRNA_7060, OMERI02G17730, OMERI04G15380, OMERI05G03200, OMERI08G01510, OMERI04G14720, OMERI08G09580, NCRNA_895, OMERI05G06970, OMERI02G10470, OMERI09G10960, OMERI01G01330, OMERI02G27320, OMERI06G00210, OMERI04G17290, OMERI02G25080, OMERI05G22590, OMERI08G06010, OMERI01G27730, OMERI12G14360, OMERI07G01450,
OMERI02G14420, OMERI08G18160, OMERI06G01360, OMERI03G10290, OMERI05G23020, OMERI02G15040, OMERI03G27630, OMERI03G28980, OMERI01G23450, OMERI12G09580, OMERI05G10240, OMERI05G00500, OMERI11G03460, OMERI01G03380, OMERI07G05890, OMERI08G04360, OMERI01G23540, OMERI01G42440, OMERI01G27470, TRNA_50, OMERI02G23510, OMERI06G25220, OMERI08G02760, OMERI12G14390, OMERI06G22760,
OMERI02G30040, OMERI05G07610, OMERI12G02940, OMERI02G03220, OMERI08G01200, OMERI06G02190, OMERI01G24410, OMERI06G23260, OMERI04G04840, OMERI05G02100, OMERI12G13300, OMERI01G27000, OMERI02G00780, OMERI06G21950, OMERI05G07670, OMERI03G12720, OMERI11G08990, OMERI01G35160, NCRNA_6728, OMERI07G16480, OMERI08G04890, OMERI10G12170, OMERI11G14840, OMERI03G14420, OMERI08G06830,
OMERI01G12640, OMERI07G08370, OMERI09G14400, OMERI11G14310, OMERI02G19970, OMERI05G06270, OMERI03G31830, OMERI10G12850, OMERI04G12440, OMERI01G38880, OMERI12G14410

Regulon: OMERI06G20830 targets
